geranylgeranyl diphosphate biosynthesis

Organism: Cicer arietinum ICC4958
Source: Carietinum_icc4958Cyc enzyme list, placed on PMN pathways by enzyme name (computationally predicted pathway/genome database)

Reaction steps:
1. (2E,6E)-farnesyl diphosphate + 3-methylbut-3-en-1-yl diphosphate => geranylgeranyl diphosphate + diphosphate (EC 2.5.1.29; FARNESYLTRANSTRANSFERASE-RXN)
   enzyme: geranylgeranyl diphosphate synthase, encoded by Ca_01018, Ca_01033, Ca_03236, Ca_20591, Ca_11735, Ca_22869

Genes (6): Ca_01018, Ca_01033, Ca_03236, Ca_20591, Ca_11735, Ca_22869

Identifier: PWY-5120
Synonyms: GGPP biosynthesis
Pathway class: Geranylgeranyl Diphosphate Biosynthesis
Part of: superpathway of phylloquinol biosynthesis; superpathway of geranylgeranyldiphosphate biosynthesis I (via mevalonate); superpathway of geranylgeranyl diphosphate biosynthesis II (via MEP)
Linked pathways: (2E,6E)-farnesyl diphosphate -> trans, trans-farnesyl diphosphate biosynthesis
Evidence in the reference record: computational

Summary (from the reference record of this pathway):
General Information: Geranylgeranyl pyrophosphate (GGPP) is a crucial compound involved in the biosynthesis of a variety of terpenoids including chlorophylls, carotenoids, tocopherols, plastoquinones, and the plant hormones gibberellin and abscisic acid [PMID 12427975]. Moreover, GGPP is also used in posttranslational modifications of proteins (geranylgeranylation) which is important for membrane adhesion as well as the function of some proteins [PMID 11500541, 16183844]. In plants, GGPP is synthesized in two compartments at least: the cytosol and plastids. In both these compartments the formation of GGPP from isopentenyl pyrophosphate (IPP) and dimethylallyl pyrophosphate (DMAPP) is achieved through the same sequence of reactions, but the origin of the IPP and DMAPP differs. In the plastid, these compounds come from the methylerythritol phosphate pathway I whereas in the cytosol, they come from the mevalonate pathway I. The metabolic fate of GGPP also differs in the two compartments. Cytosolic GGPP is primarily used for protein geranylgeranylation whereas plastidic GGPP is used as an input into many important metabolic pathways [PMID 12427975].
